UDP-alpha-D-glucuronate biosynthesis in Flagellimonas alvinocaridis

Class: Nucleotide-sugar biosynthesis. Proteins placed by automatic annotation (unreviewed entries).

Sub-pathway: UDP-alpha-D-glucuronate from UDP-alpha-D-glucose
Step 1 of 1: UDP-glucose 6-dehydrogenase (EC 1.1.1.22). Genes: EZV76_13585 (A0A4S8RI93)
  UDP-alpha-D-glucose + 2 NAD(+) + H2O = UDP-alpha-D-glucuronate + 2 NADH + 3 H(+) [RHEA:23596]
